A KEGG organism pathway
Organism: Orrella daihaiensis (Prokaryotes > Bacteria > Betaproteobacteria > Orrella)
Projected from a reference pathway through KEGG orthologs, so not all of it need apply to this organism.
Only part of this genome's gene assignments is listed here.

Reaction sequence 1 (genes listed for only part of it)
1. D-Erythrose 4-phosphate <=> 4-Phospho-D-erythronate. Reaction R01825.
2. 4-Phospho-D-erythronate <=> 2-Oxo-3-hydroxy-4-phosphobutanoate. Reaction R04210.
3. 2-Oxo-3-hydroxy-4-phosphobutanoate <=> O-Phospho-4-hydroxy-L-threonine. O-Phospho-4-hydroxy-L-threonine + 2-Oxoglutarate <=> 2-Oxo-3-hydroxy-4-phosphobutanoate + L-Glutamate (R05085, EC 2.6.1.52). Catalysed by phosphoserine aminotransferase: serC (DHf2319_10205).
4. O-Phospho-4-hydroxy-L-threonine => 2-Amino-3-oxo-4-phosphonooxybutyrate. O-Phospho-4-hydroxy-L-threonine + NAD+ <=> 2-Amino-3-oxo-4-phosphonooxybutyrate + NADH + H+ (R05681, EC 1.1.1.262). Catalysed by 4-hydroxythreonine-4-phosphate dehydrogenase: pdxA (DHf2319_08115).
5. 2-Amino-3-oxo-4-phosphonooxybutyrate => 3-Amino-2-oxopropyl phosphate. 2-Amino-3-oxo-4-phosphonooxybutyrate <=> 3-Amino-2-oxopropyl phosphate + CO2 (R07406, EC 1.1.1.262). Catalysed by 4-hydroxythreonine-4-phosphate dehydrogenase: pdxA.
6. 3-Amino-2-oxopropyl phosphate => Pyridoxine phosphate. 3-Amino-2-oxopropyl phosphate + 1-Deoxy-D-xylulose 5-phosphate <=> Pyridoxine phosphate + Orthophosphate + 2 H2O (R05838, EC 2.6.99.2). Catalysed by pyridoxine 5-phosphate synthase: pdxJ (DHf2319_04735).
7. Pyridoxine phosphate => Pyridoxal phosphate. Pyridoxine phosphate + Oxygen <=> Hydrogen peroxide + Pyridoxal phosphate (R00278, EC 1.4.3.5). Catalysed by pyridoxamine 5'-phosphate oxidase: pdxH (DHf2319_04345), DHf2319_11415.

Further reactions
- O-Phospho-4-hydroxy-L-threonine => 4-Hydroxy-L-threonine. O-Phospho-4-hydroxy-L-threonine + H2O <=> 4-Hydroxy-L-threonine + Orthophosphate (R05086, EC 4.2.3.1). Catalysed by threonine synthase: DHf2319_08085.
- Pyridoxine <=> Pyridoxal. Pyridoxine + Oxygen <=> Pyridoxal + Hydrogen peroxide (R01711, EC 1.4.3.5). Catalysed by pyridoxamine 5'-phosphate oxidase: pdxH, DHf2319_11415.
- Pyridoxamine phosphate => Pyridoxal phosphate. Pyridoxamine phosphate + H2O + Oxygen <=> Pyridoxal phosphate + Ammonia + Hydrogen peroxide (R00277, EC 1.4.3.5). Catalysed by pyridoxamine 5'-phosphate oxidase: pdxH, DHf2319_11415.
- Pyridoxamine <=> Pyridoxal. Pyridoxamine + H2O + Oxygen <=> Pyridoxal + Ammonia + Hydrogen peroxide (R01710, EC 1.4.3.5). Catalysed by pyridoxamine 5'-phosphate oxidase: pdxH, DHf2319_11415.

This pathway is Vitamin B6 metabolism - Orrella daihaiensis.
KEGG pathway odh00750
Class: Metabolism > Metabolism of cofactors and vitamins
